Organism: Bacillus timonensis. Proteins placed by automatic annotation (unreviewed entries).

Member: preQ1 synthase (EC 1.7.1.13). Genes: queF (E1I69_18055, A0A4S3PMD6)
  7-aminomethyl-7-carbaguanine + 2 NADP(+) = 7-cyano-7-carbaguanine + 2 NADPH + 3 H(+) [RHEA:13409]
Member: tRNA-guanosine(34) preQ1 transglycosylase (EC 2.4.2.29). Genes: tgt (E1I69_00320, A0A4S3PZN8)
  7-aminomethyl-7-carbaguanine + guanosine(34) in tRNA = 7-aminomethyl-7-carbaguanosine(34) in tRNA + guanine [RHEA:24104]
Member: S-adenosylmethionine:tRNA ribosyltransferase-isomerase (EC 2.4.99.17). Genes: queA (E1I69_00315, A0A4S3PZE7)
  7-aminomethyl-7-carbaguanosine(34) in tRNA + S-adenosyl-L-methionine = epoxyqueuosine(34) in tRNA + adenine + L-methionine + 2 H(+) [RHEA:32155]
Member: epoxyqueuosine reductase (EC 1.17.99.6). Genes: queG (E1I69_17740, A0A4S3PNH3)
  epoxyqueuosine(34) in tRNA + AH2 = queuosine(34) in tRNA + A + H2O [RHEA:32159]

Pathway: tRNA-queuosine biosynthesis (trna modification) in Bacillus timonensis.
